Sulfur metabolism in Vibrio superstes
Subsystem of 198815.4 (emmamglass/ProbioticsAndWomensHealth), a genome-scale metabolic model of Vibrio superstes. It holds 7 reactions and 17 genes.
The model file names no subsystems; reactions are grouped by the subsystem or pathway that their identifiers have in BiGG, VMH, KEGG or MetaCyc, so a group may be only a fragment of its pathway.
The model names genes by KEGG entries, such as frc:KX01_414. These are probably homologs, not this organism's own genes.

1. thiosulfate:cyanide sulfurtranserase, EC 2.8.1.1
   HCN + H2S2O3 <=> Thiocyanate + H+ + Sulfite  (cytosol)
   Genes: frc:KX01_414 or ipo:Ilyop_2771 or vbr:A6E01_06045 or mara:D0851_11880 or vbr:A6E01_12625

2. Phosphoadenylyl-Sulfate Reductase (Thioredoxin), EC 1.8.4.8
   3-phosphoadenylylsulfate + trdrd <=> Adenosine 3-5-bisphosphate + H+ + Sulfite + trdox  (cytosol)
   Genes: vbr:A6E01_11755

3. alkanesulfonate, reduced-FMN:oxygen oxidoreductase, EC 1.14.14.5
   Alkanesulfonate + O2 + FMNH2 <=> H2O + FMN + Sulfite + RCHO  (cytosol)
   Genes: rub:GBA63_07890 or pam:PANA_1376

4. dimethyl sulfide:menaquinone oxidoreductase, EC 1.8.5.3
   Methyl sulfide + H2O + mql7 <=> DMSO + Menaquinol  (cytosol)
   Genes: vbr:A6E01_06885 or vbr:A6E01_06880 or baci:B1NLA3E_19170 or vbr:A6E01_06875 or flh:EJ997_08340

5. 3'-Phospho-5'-Adenylyl Sulfate 3'-Phosphohydrolase, EC 3.1.3.7
   3-phosphoadenylylsulfate + H2O => Phosphate + APS  (cytosol)
   Genes: vbr:A6E01_00770 or aac:Aaci_1437

6. Methanethiol:oxygen oxidoreductase, EC 1.8.3.4
   H2O + O2 + MTTL => H2O2 + Formaldehyde + H+ + H2S  (cytosol)

7. hydrogen-sulfide:flavocytochrome c oxidoreductase, EC 1.8.2.3
   2 Cytochrome c3+ + H2S <=> S + H+ + 2 Cytochrome c2+  (cytosol)
   Genes: afc:AFAEC_0810 or tho:SP60_06930

Genes: frc:KX01_414, ipo:Ilyop_2771, vbr:A6E01_06045, mara:D0851_11880, vbr:A6E01_12625, afc:AFAEC_0810, tho:SP60_06930, vbr:A6E01_06885, vbr:A6E01_06880, baci:B1NLA3E_19170, vbr:A6E01_06875, flh:EJ997_08340, vbr:A6E01_00770, aac:Aaci_1437, vbr:A6E01_11755, rub:GBA63_07890, pam:PANA_1376